Methane metabolism - Kocuria flava
KEGG pathway kfv00680
Organism: Kocuria flava (Prokaryotes > Bacteria > Actinomycetota > Kocuria)
Derived from the reference map by orthology, which does not show that the pathway is active here.
Class: Metabolism > Energy metabolism

Serine biosynthesis, glycerate-3P => serine (module M00020, complete in this genome):
(1) 3-Phospho-D-glycerate => 3-Phosphonooxypyruvate. 3-Phospho-D-glycerate + NAD+ <=> 3-Phosphonooxypyruvate + NADH + H+ (R01513, EC 1.1.1.95). Catalysed by D-3-phosphoglycerate dehydrogenase / 2-oxoglutarate reductase: AS188_05455.
(2) 3-Phosphonooxypyruvate => O-Phospho-L-serine. O-Phospho-L-serine + 2-Oxoglutarate <=> 3-Phosphonooxypyruvate + L-Glutamate (R04173, EC 2.6.1.52). Catalysed by phosphoserine aminotransferase: AS188_06630.
(3) O-Phospho-L-serine => L-Serine. O-Phospho-L-serine + H2O <=> L-Serine + Orthophosphate (R00582, EC 3.1.3.3). Catalysed by phosphoserine phosphatase: AS188_09800.

Formaldehyde assimilation, ribulose monophosphate pathway (module M00345, partly present):
(1) D-Ribulose 5-phosphate + Formaldehyde => D-arabino-Hex-3-ulose 6-phosphate. Reaction R05338. No gene is listed for this step.
(2) D-arabino-Hex-3-ulose 6-phosphate => D-Fructose 6-phosphate. Reaction R05339. No gene is listed for this step.
(3) D-Fructose 6-phosphate => D-Fructose 1,6-bisphosphate. ATP + D-Fructose 6-phosphate <=> ADP + D-Fructose 1,6-bisphosphate (R00756, EC 2.7.1.11). Catalysed by ATP-dependent phosphofructokinase / diphosphate-dependent phosphofructokinase: AS188_10385, AS188_14200.
(4) D-Fructose 1,6-bisphosphate <=> D-Glyceraldehyde 3-phosphate. D-Fructose 1,6-bisphosphate <=> Glycerone phosphate + D-Glyceraldehyde 3-phosphate (R01068, EC 4.1.2.13). Catalysed by fructose-bisphosphate aldolase, class II: AS188_01345.

Further reactions:
Glycine => L-Serine. 5,10-Methylenetetrahydrofolate + Glycine + H2O <=> Tetrahydrofolate + L-Serine (R00945, EC 2.1.2.1). Catalysed by glycine hydroxymethyltransferase: AS188_00365, AS188_03530, AS188_06915.
2-Phospho-D-glycerate <=> Phosphoenolpyruvate. 2-Phospho-D-glycerate <=> Phosphoenolpyruvate + H2O (R00658, EC 4.2.1.11). Catalysed by enolase 1/2/3: eno (AS188_07010).
Phosphoenolpyruvate => Oxaloacetate. Orthophosphate + Oxaloacetate <=> H2O + Phosphoenolpyruvate + CO2 (R00345, EC 4.1.1.31). Catalysed by phosphoenolpyruvate carboxylase: AS188_01615.
Oxaloacetate => (S)-Malate. (S)-Malate + NAD+ <=> Oxaloacetate + NADH + H+ (R00342, EC 1.1.1.37). Catalysed by malate dehydrogenase: AS188_09165.
Acetate <=> Acetyl phosphate. ATP + Acetate <=> ADP + Acetyl phosphate (R00315, EC 2.7.2.1). Catalysed by acetate kinase: AS188_01600.
Acetyl phosphate <=> Acetyl-CoA. Acetyl-CoA + Orthophosphate <=> CoA + Acetyl phosphate (R00230, EC 2.3.1.8). Catalysed by phosphate acetyltransferase: AS188_01595.
Acetate <=> Acetyl-CoA. ATP + Acetate + CoA <=> AMP + Diphosphate + Acetyl-CoA (R00235, EC 6.2.1.1). Catalysed by acetyl-CoA synthetase: AS188_00755, AS188_06190, AS188_14775.
(2R)-3-Sulfolactate => 3-Sulfopyruvate. (2R)-3-Sulfolactate + NAD+ <=> 3-Sulfopyruvate + NADH + H+ (R07136, EC 1.1.1.37). Catalysed by malate dehydrogenase: AS188_09165.
L-Serine => 5,10-Methylenetetrahydromethanopterin. L-Serine + 5,6,7,8-Tetrahydromethanopterin <=> 5,10-Methylenetetrahydromethanopterin + Glycine + H2O (R09099, EC 2.1.2.1). Catalysed by glycine hydroxymethyltransferase: AS188_00365, AS188_03530, AS188_06915.
2-Phospho-D-glycerate <=> 3-Phospho-D-glycerate (R01518, EC 5.4.2.11). Catalysed by 2,3-bisphosphoglycerate-dependent phosphoglycerate mutase: AS188_06330.
Formate => CO2. Formate + NAD+ <=> H+ + CO2 + NADH (R00519, EC 1.17.1.9). Catalysed by formate dehydrogenase major subunit: AS188_13515; formate dehydrogenase iron-sulfur subunit: AS188_13505.
Pyruvate => Phosphoenolpyruvate. ATP + Pyruvate + H2O <=> AMP + Phosphoenolpyruvate + Orthophosphate (R00199, EC 2.7.9.2). Catalysed by pyruvate, water dikinase: AS188_05855.
Formaldehyde => Formate. Formaldehyde + NAD+ + H2O <=> Formate + NADH + H+ (R00604, EC 1.2.1.46). Catalysed by glutathione-independent formaldehyde dehydrogenase: AS188_11625.

Modules complete in this genome:
Serine biosynthesis, glycerate-3P => serine (M00020)
